Siroheme biosynthesis in Gracilibacillus boraciitolerans JCM 21714

Class: Porphyrin-containing compound metabolism. Proteins placed by automatic annotation (unreviewed entries).

Sub-pathway: sirohydrochlorin from precorrin-2
Step 1 of 1: precorrin-2 dehydrogenase (EC 1.3.1.76). Genes: JCM21714_4316 (W4VPL3)
  precorrin-2 + NAD(+) = sirohydrochlorin + NADH + 2 H(+) [RHEA:15613]
